Rnf103
Organism: Rattus norvegicus (translated from human by orthology)
Identifier: A0A0G2K441

Regulation collected from pathway and interaction resources:
A0A0G2JSI8 regulates transcription of Rnf103 [HTRIdb; PMID 20610535]
Binding partners, no direction known: Ube2e2 [HINT, Lit-BM-17; PMID 18615712, 25224329]; Ube2n [HINT, Lit-BM-17; PMID 16215985, 18615712, 19690564]